Organism: Carboxydothermus pertinax. Proteins placed by automatic annotation (unreviewed entries).

Sub-pathway: (S)-tetrahydrodipicolinate from L-aspartate
Step 1 of 4: aspartate kinase (EC 2.7.2.4). Genes: cpu_07930 (A0A1L8CTP3), cpu_16120 (A0A1L8CW13)
  L-aspartate + ATP = 4-phospho-L-aspartate + ADP [RHEA:23776]
Step 2 of 4: aspartate-semialdehyde dehydrogenase (EC 1.2.1.11). Genes: asd (cpu_16110, A0A1L8CW36)
  L-aspartate 4-semialdehyde + phosphate + NADP(+) = 4-phospho-L-aspartate + NADPH + H(+) [RHEA:24284]
Step 3 of 4: 4-hydroxy-tetrahydrodipicolinate synthase (EC 4.3.3.7). Genes: dapA (cpu_16130, A0A1L8CW29)
  L-aspartate 4-semialdehyde + pyruvate = (2S,4S)-4-hydroxy-2,3,4,5-tetrahydrodipicolinate + H2O + H(+) [RHEA:34171]
Step 4 of 4: 4-hydroxy-tetrahydrodipicolinate reductase (EC 1.17.1.8). Genes: dapB (cpu_16080, A0A1L8CW01)
  (S)-2,3,4,5-tetrahydrodipicolinate + NAD(+) + H2O = (2S,4S)-4-hydroxy-2,3,4,5-tetrahydrodipicolinate + NADH + H(+) [RHEA:35323]
  (S)-2,3,4,5-tetrahydrodipicolinate + NADP(+) + H2O = (2S,4S)-4-hydroxy-2,3,4,5-tetrahydrodipicolinate + NADPH + H(+) [RHEA:35331]

Sub-pathway: LL-2,6-diaminopimelate from (S)-tetrahydrodipicolinate (aminotransferase route)
Step 1 of 1: LL-diaminopimelate aminotransferase (EC 2.6.1.83). Genes: dapL (cpu_22440, A0A1L8CXZ1)
  (2S,6S)-2,6-diaminopimelate + 2-oxoglutarate = (S)-2,3,4,5-tetrahydrodipicolinate + L-glutamate + H2O + H(+) [RHEA:23988]

Sub-pathway: DL-2,6-diaminopimelate from LL-2,6-diaminopimelate
Step 1 of 1: diaminopimelate epimerase (EC 5.1.1.7). Genes: dapF (cpu_22450, A0A1L8CXS4)
  (2S,6S)-2,6-diaminopimelate = meso-2,6-diaminopimelate [RHEA:15393]

Sub-pathway: L-lysine from DL-2,6-diaminopimelate
Step 1 of 1: diaminopimelate decarboxylase (EC 4.1.1.20). Genes: lysA (cpu_08360, A0A1L8CTS9)
  meso-2,6-diaminopimelate + H(+) = L-lysine + CO2 [RHEA:15101]

Pathway: L-lysine biosynthesis via DAP pathway (amino-acid biosynthesis) in Carboxydothermus pertinax.
